HSPH1: predicted functional interactions
Reactome functional interaction network. Organism: Homo sapiens.

HSPH1 has a predicted functional interaction (classifier score) with AHSA1 (0.92), BAG5 (0.92), CDC37 (0.89), DNAJA1 (0.94), DNAJA2 (0.94), DNAJA4 (0.92), DNAJB1 (0.91), DNAJB4 (0.93), DNAJB5 (0.93), FAF1 (0.90), FBXO6 (0.89), GRPEL1 (0.89), HSP90AA1 (0.97), HSP90AB1 (0.97), HSP90AB2P (0.88), HSP90AB3P (0.88), HSP90AB4P (0.88), HSPA13 (0.95), HSPA1A (0.92), HSPA1L (0.97), HSPA2 (0.97), HSPA4 (0.97), HSPA4L (0.92), HSPA5 (0.92), HSPA8 (0.98), HSPA9 (0.94), HSPE1 (0.92), HYOU1 (0.95), STIP1 (0.90), TCP1 (0.89), UBA1 (0.90), VCP (0.90).